Organism: Pelecanoides urinatrix. Proteins placed by automatic annotation (unreviewed entries).

Member: glycine hydroxymethyltransferase (EC 2.1.2.1). Genes: Shmt1 (PELURI_R03111, A0A7L3C4Y4)
  (6R)-5,10-methylene-5,6,7,8-tetrahydrofolate + glycine + H2O = (6S)-5,6,7,8-tetrahydrofolate + L-serine [RHEA:15481]
Member: methylenetetrahydrofolate reductase (NADPH) (EC 1.5.1.53); methylenetetrahydrofolate reductase [NAD(P)H] (EC 1.5.1.20). Genes: Mthfr (PELURI_R07757, A0A7L3BZ61)
  (6S)-5-methyl-5,6,7,8-tetrahydrofolate + NADP(+) = (6R)-5,10-methylene-5,6,7,8-tetrahydrofolate + NADPH + H(+) [RHEA:19817]
Member: methenyltetrahydrofolate cyclohydrolase (EC 3.5.4.9); formate--tetrahydrofolate ligase (EC 6.3.4.3). Genes: Mthfd1 (PELURI_R07806, A0A7L3BH11)
  (6R)-5,10-methenyltetrahydrofolate + H2O = (6R)-10-formyltetrahydrofolate + H(+) [RHEA:23700]
  (6S)-5,6,7,8-tetrahydrofolate + formate + ATP = (6R)-10-formyltetrahydrofolate + ADP + phosphate [RHEA:20221]
Other members. Genes: Shmt2 (PELURI_R07883, A0A7L3C2V0), Mthfd1l (PELURI_R01137, A0A7L3CCK9)

Pathway: tetrahydrofolate interconversion (one-carbon metabolism) in Pelecanoides urinatrix.
